Vitamins and Cofactor Biosynthesis in Rhodanobacter spathiphylli B39
Subsystem of EMBL GEMs Rhodanobacter spathiphylli B39, a genome-scale metabolic model of Rhodanobacter spathiphylli B39. It holds 5 reactions and 3 genes.
The model file names no subsystems; reactions are grouped by the subsystem or pathway that their identifiers have in BiGG, VMH, KEGG or MetaCyc, so a group may be only a fragment of its pathway.

- 4-Amino-5-hydroxymethyl-2-methylpyrimidine + CTP → 4-Amino-2-methyl-5-phosphomethylpyrimidine + CDP + H+ in the cytosol. Hydroxymethylpyrimidine kinase (CTP), encoded by WP_007808132.1.
- 4-Amino-5-hydroxymethyl-2-methylpyrimidine + UTP → 4-Amino-2-methyl-5-phosphomethylpyrimidine + H+ + UDP in the cytosol. Hydroxymethylpyrimidine kinase (UTP), encoded by WP_007808132.1.
- 4-Amino-5-hydroxymethyl-2-methylpyrimidine + GTP → 4-Amino-2-methyl-5-phosphomethylpyrimidine + GDP + H+ in the cytosol. Hydroxymethylpyrimidine kinase (GTP), encoded by WP_007808132.1.
- 2-C-methyl-D-erythritol 2,4-cyclodiphosphate + H+ + Ferredoxin (reduced form 4:2) → 1-hydroxy-2-methyl-2-(E)-butenyl 4-diphosphate + H2O + Ferredoxin (oxidized form 4:2) in the cytosol. 2C-methyl-D-erythritol 2,4 cyclodiphosphate dehydratase, encoded by WP_040672706.1.
- D-4'-Phosphopantothenate + CTP + L-Cysteine → N-((R)-4-Phosphopantothenoyl)-L-cysteine + CDP + H+ + Phosphate in the cytosol. Phosphopantothenate-cysteine ligase (EC 6.3.2.5), encoded by WP_007810521.1.